GDP-alpha-D-mannose biosynthesis in Charadrius vociferus

Class: Nucleotide-sugar biosynthesis. Proteins placed by automatic annotation (unreviewed entries).

Sub-pathway: alpha-D-mannose 1-phosphate from D-fructose 6-phosphate
Step 2 of 2: phosphomannomutase (EC 5.4.2.8). Genes: N301_05921 (A0A0A0A586), N301_14897 (A0A0A0ADJ6)
  alpha-D-mannose 1-phosphate = D-mannose 6-phosphate [RHEA:11140]
